L-threonine biosynthesis in Tilletiopsis washingtonensis

Class: Amino-acid biosynthesis. Proteins placed by automatic annotation (unreviewed entries).

Sub-pathway: L-threonine from L-aspartate
Step 2 of 5: aspartate-semialdehyde dehydrogenase (EC 1.2.1.11). Genes: FA09DRAFT_331909 (A0A316Z5U7)
  L-aspartate 4-semialdehyde + phosphate + NADP(+) = 4-phospho-L-aspartate + NADPH + H(+) [RHEA:24284]
Step 3 of 5: homoserine dehydrogenase (EC 1.1.1.3). Genes: FA09DRAFT_331224 (A0A316Z654)
  L-homoserine + NADP(+) = L-aspartate 4-semialdehyde + NADPH + H(+) [RHEA:15761]
Step 4 of 5: homoserine kinase (EC 2.7.1.39). Genes: FA09DRAFT_331072 (A0A316Z499)
  L-homoserine + ATP = O-phospho-L-homoserine + ADP + H(+) [RHEA:13985]
